Murein Biosynthesis in Thiomicrospira microaerophila ASL8 2
Subsystem of EMBL GEMs Thiomicrospira microaerophila ASL8 2, a genome-scale metabolic model of Thiomicrospira microaerophila ASL8 2. It holds 13 reactions and 6 genes.
The model file names no subsystems; reactions are grouped by the subsystem or pathway that their identifiers have in BiGG, VMH, KEGG or MetaCyc, so a group may be only a fragment of its pathway.

1. N-Acetylneuraminate pyruvate-lyase, EC 2.5.1.56
   N-Acetyl-D-mannosamine + H2O + Phosphoenolpyruvate -> N-Acetylneuraminate + Phosphate  (cytosol)
   Genes: WP_044413582.1

2. Murein D,D-carboxypeptidase (murein5p3p) (periplasm), EC 3.4.16.4
   H2O + Two linked disacharide pentapeptide and tripeptide murein units (uncrosslinked, middle of chain) -> D-Alanine + Two linked disacharide tetrapeptide and tripeptide murein units (uncrosslinked, middle of chain)  (periplasm)
   Genes: WP_044410269.1

3. Murein L,D-carboxypeptidase (murein4p3p) (periplasm), EC 3.4.17.13
   H2O + Two linked disacharide tetrapeptide and tripeptide murein units (uncrosslinked, middle of chain) -> D-Alanine + Two linked disacharide tripeptide murein units (uncrosslinked, middle of chain)  (periplasm)

4. Murein polymerizing transglycosylase
   2 Undecaprenyl-diphospho-N-acetylmuramoyl-(N-acetylglucosamine)-L-ala-D-glu-meso-2,6-diaminopimeloyl-D-ala-D-ala [cytosol] -> 2 H+ [cytosol] + 2 Undecaprenyl diphosphate [cytosol] + Two linked disacharide pentapeptide murein units (uncrosslinked, middle of chain) [periplasm]
   Genes: WP_044413857.1 or (WP_044413857.1 and WP_083945105.1)

5. Murein crosslinking transpeptidase 1A:(A2pm->D-ala) (periplasm)
   Two linked disacharide pentapeptide murein units (uncrosslinked, middle of chain) -> D-Alanine + Two disacharide linked murein units, pentapeptide crosslinked tetrapeptide (A2pm->D-ala) (middle of chain)  (periplasm)
   Genes: WP_044407065.1 or WP_044413857.1 or WP_052501522.1

6. Murein D,D-carboxypeptidase (murein5px4p) (periplasm), EC 3.4.16.4
   H2O + Two disacharide linked murein units, pentapeptide crosslinked tetrapeptide (A2pm->D-ala) (middle of chain) -> D-Alanine + Two disacharide linked murein units, tetrapeptide corsslinked tetrapeptide (A2pm->D-ala) (middle of chain)  (periplasm)
   Genes: WP_044410269.1

7. Murein crosslinking transpeptidase 1B:(A2pm->A2pm) (periplasm)
   Two linked disacharide pentapeptide murein units (uncrosslinked, middle of chain) -> D-Alanyl-D-alanine + Two disacharide linked murein units, pentapeptide corsslinked tripeptide (A2pm->A2pm) (middle of chain)  (periplasm)
   Genes: WP_044413857.1

8. Murein D,D-carboxypeptidase (murein5p5p) (periplasm), EC 3.4.16.4
   H2O + Two linked disacharide pentapeptide murein units (uncrosslinked, middle of chain) -> D-Alanine + Two linked disacharide pentapeptide and tetrapeptide murein units (uncrosslinked, middle of chain)  (periplasm)
   Genes: WP_044410269.1

9. Murein D,D-carboxypeptidase (murein5p4p) (periplasm), EC 3.4.16.4
   H2O + Two linked disacharide pentapeptide and tetrapeptide murein units (uncrosslinked, middle of chain) -> D-Alanine + Two linked disacharide tetrapeptide murein units (uncrosslinked, middle of chain)  (periplasm)
   Genes: WP_044410269.1

10. Murein L,D-carboxypeptidase (murein4p4p) (periplasm), EC 3.4.17.13
   H2O + Two linked disacharide tetrapeptide murein units (uncrosslinked, middle of chain) -> D-Alanine + Two linked disacharide tetrapeptide and tripeptide murein units (uncrosslinked, middle of chain)  (periplasm)

11. Murein polymerizing transglycosylase 2 (three linked units)
   Undecaprenyl-diphospho-N-acetylmuramoyl-(N-acetylglucosamine)-L-ala-D-glu-meso-2,6-diaminopimeloyl-D-ala-D-ala [cytosol] + Two linked disacharide pentapeptide murein units (uncrosslinked, middle of chain) [periplasm] -> H+ [cytosol] + Undecaprenyl diphosphate [cytosol] + Three linked disacharide pentapeptide murein units (uncrosslinked, middle of chain) [periplasm]
   Genes: WP_044413857.1 or (WP_044413857.1 and WP_083945105.1)

12. Murein crosslinking transpeptidase 1A:(A2pm->D-ala) (periplasm)
   Three linked disacharide pentapeptide murein units (uncrosslinked, middle of chain) -> 2 D-Alanine + Three disacharide linked murein units (pentapeptide crosslinked tetrapeptide (A2pm->D-ala) tetrapeptide corsslinked tetrapeptide (A2pm->D-ala)) (middle of chain)  (periplasm)
   Genes: WP_044407065.1 or WP_044413857.1 or WP_052501522.1

13. Murein D,D-carboxypeptidase (murein5px4px4p) (periplasm), EC 3.4.16.4
   H2O + Three disacharide linked murein units (pentapeptide crosslinked tetrapeptide (A2pm->D-ala) tetrapeptide corsslinked tetrapeptide (A2pm->D-ala)) (middle of chain) -> D-Alanine + Three disacharide linked murein units (tetrapeptide crosslinked tetrapeptide (A2pm->D-ala) & tetrapeptide corsslinked tetrapeptide (A2pm->D-ala)) (middle of chain)  (periplasm)
   Genes: WP_044410269.1

Genes: WP_044413582.1, WP_044407065.1, WP_044413857.1, WP_052501522.1, WP_044410269.1, WP_083945105.1